Pathway: Glyoxylate and dicarboxylate metabolism - Cellulosimicrobium sp. TH-20
KEGG pathway cet00630
Organism: Cellulosimicrobium sp. TH-20 (Prokaryotes > Bacteria > Actinomycetota > Cellulosimicrobium)
Derived from the reference map by orthology, which does not show that the pathway is active here.
Class: Metabolism > Carbohydrate metabolism

[Glyoxylate cycle (module M00012, complete in this genome)]
Step 1: Acetyl-CoA + Oxaloacetate <=> Citrate. Citrate + CoA <=> Acetyl-CoA + H2O + Oxaloacetate (R00351, EC 2.3.3.1, 2.3.3.5). Catalysed by citrate synthase: B8281_16340; 2-methylcitrate synthase: B8281_06835.
Step 2: Citrate <=> cis-Aconitate. Citrate <=> cis-Aconitate + H2O (R01325, EC 4.2.1.3). Catalysed by aconitate hydratase A / 2-methylisocitrate dehydratase: acnA (B8281_13915).
Step 3: cis-Aconitate <=> Isocitrate. Isocitrate <=> cis-Aconitate + H2O (R01900, EC 4.2.1.3). Catalysed by aconitate hydratase A / 2-methylisocitrate dehydratase: acnA.
Step 4: Isocitrate => Glyoxylate. Isocitrate <=> Succinate + Glyoxylate (R00479, EC 4.1.3.1). Catalysed by isocitrate/methylisocitrate lyase: B8281_16620.
Step 5: Acetyl-CoA + Glyoxylate <=> (S)-Malate. (S)-Malate + CoA <=> Acetyl-CoA + H2O + Glyoxylate (R00472, EC 2.3.3.9). Catalysed by malate synthase: B8281_09740, B8281_16625.
Step 6: (S)-Malate <=> Oxaloacetate. (S)-Malate + NAD+ <=> Oxaloacetate + NADH + H+ (R00342, EC 1.1.1.37). Catalysed by malate dehydrogenase: B8281_03595, B8281_17115.

[Further reactions]
  Acetyl-CoA => Acetoacetyl-CoA. 2 Acetyl-CoA <=> CoA + Acetoacetyl-CoA (R00238, EC 2.3.1.9). Catalysed by acetyl-CoA C-acetyltransferase: B8281_00940, B8281_06465, B8281_15540, B8281_16605.
  Propanoyl-CoA => (S)-Methylmalonyl-CoA. ATP + Propanoyl-CoA + HCO3- <=> ADP + Orthophosphate + (S)-Methylmalonyl-CoA (R01859, EC 6.4.1.3). Catalysed by acetyl-CoA/propionyl-CoA/long-chain acyl-CoA carboxylase, biotin carboxylase, biotin carboxyl carrier protein: B8281_16125; propionyl-CoA/long-chain acyl-CoA carboxylase carboxyl transferase subunit: B8281_16090.
  Hydrogen peroxide => Oxygen. 2 Hydrogen peroxide <=> Oxygen + 2 H2O (R00009, EC 1.11.1.6). Catalysed by catalase: B8281_14340.
  Glyoxylate + L-Glutamate => 2-Oxoglutarate + Glycine. Glycine + 2-Oxoglutarate <=> Glyoxylate + L-Glutamate (R00372, EC 2.6.1.-). Catalysed by 2-aminoadipate transaminase: B8281_03895.
  Glyoxylate => Glycine. L-Alanine + Glyoxylate <=> Pyruvate + Glycine (R00369, EC 2.6.1.-). Catalysed by 2-aminoadipate transaminase: B8281_03895.
  Glycine => L-Serine. 5,10-Methylenetetrahydrofolate + Glycine + H2O <=> Tetrahydrofolate + L-Serine (R00945, EC 2.1.2.1). Catalysed by glycine hydroxymethyltransferase: B8281_17070.
  Glycine => Ammonia. Glycine + Tetrahydrofolate + NAD+ <=> 5,10-Methylenetetrahydrofolate + Ammonia + CO2 + NADH + H+ (R01221, EC 1.4.1.27). Catalysed by glycine cleavage system P protein (glycine dehydrogenase): B8281_03585; dihydrolipoyl dehydrogenase: B8281_10160, B8281_11240; glycine cleavage system T protein (aminomethyltransferase): B8281_03580; glycine cleavage system H protein: B8281_03575.
  Glyoxylate => 2-Hydroxy-3-oxopropanoate. 2 Glyoxylate <=> 2-Hydroxy-3-oxopropanoate + CO2 (R00013, EC 4.1.1.47). Catalysed by tartronate-semialdehyde synthase: B8281_09770.
  2-Oxoglutarate + Glyoxylate => 2-Hydroxy-3-oxoadipate. 2-Hydroxy-3-oxoadipate + CO2 <=> 2-Oxoglutarate + Glyoxylate (R00474, EC 2.2.1.5). Catalysed by multifunctional 2-oxoglutarate metabolism enzyme: B8281_09140.
  L-Glutamate => L-Glutamine. ATP + L-Glutamate + Ammonia <=> ADP + Orthophosphate + L-Glutamine (R00253, EC 6.3.1.2). Catalysed by glutamine synthetase: B8281_11145, B8281_11175.
  Hydroxypyruvate <=> 2-Hydroxy-3-oxopropanoate (R01394, EC 5.3.1.22). Catalysed by hydroxypyruvate isomerase: B8281_09760.
  D-Glycerate <=> 2-Hydroxy-3-oxopropanoate. D-Glycerate + NAD+ <=> 2-Hydroxy-3-oxopropanoate + NADH + H+ (R01745, EC 1.1.1.60). Catalysed by 2-hydroxy-3-oxopropionate reductase: B8281_09765.
  D-Glycerate <=> 2-Hydroxy-3-oxopropanoate. D-Glycerate + NADP+ <=> 2-Hydroxy-3-oxopropanoate + NADPH + H+ (R01747, EC 1.1.1.60). Catalysed by 2-hydroxy-3-oxopropionate reductase: B8281_09765.
  D-Glycerate => 2-Phospho-D-glycerate. D-Glycerate + ATP <=> 2-Phospho-D-glycerate + ADP (R08572, EC 2.7.1.165). Catalysed by glycerate 2-kinase: B8281_08535, B8281_11320.
  Acetate => Acetyl-CoA. ATP + Acetate + CoA <=> AMP + Diphosphate + Acetyl-CoA (R00235, EC 6.2.1.1). Catalysed by acetyl-CoA synthetase: B8281_00360.
  4-Hydroxy-2-oxoglutarate <=> Pyruvate + Glyoxylate (R00470, EC 4.1.3.42). Catalysed by 2-dehydro-3-deoxyphosphogluconate aldolase / (4S)-4-hydroxy-2-oxoglutarate aldolase: B8281_16720.
  N-Formylderivatives => Formate. 10-Formyltetrahydrofolate + H2O <=> Formate + Tetrahydrofolate (R00944, EC 3.5.1.10). Catalysed by formyltetrahydrofolate deformylase: B8281_17080.

[Compounds on the reference map, across all species]
Oxygen; CO2; Ammonia; Pyruvate; Acetyl-CoA; L-Glutamate; 2-Oxoglutarate; Hydrogen peroxide; Acetate; Oxaloacetate; Glycine; Succinate; Glyoxylate; L-Aspartate; Formate; L-Glutamine; L-Serine; Succinyl-CoA; Propanoyl-CoA; Glycerone phosphate; Butanoyl-CoA; (S)-Malate; Citrate; Glycolate; Hydroxypyruvate; 3-Phospho-D-glycerate; Oxalate; D-Glycerate; Glycolaldehyde; Isocitrate; Oxalyl-CoA; Acetoacetyl-CoA; cis-Aconitate; meso-Tartaric acid; 2-Phospho-D-glycerate; (S)-Methylmalonyl-CoA; Formyl-CoA; Crotonoyl-CoA; Pentanoyl-CoA; (R,R)-Tartaric acid; Dihydroxyfumarate; 2-Phosphoglycolate; 4-Hydroxy-2-oxoglutarate; 2-Hydroxy-3-oxopropanoate; D-Ribulose 1,5-bisphosphate; (R)-Methylmalonyl-CoA; Ethylene glycol; Mesaconate; 3-Ethylmalate; 3-Oxalomalate; 3-Propylmalate; Formyl phosphate; 2-Hydroxy-3-oxoadipate; 2-Hydroxy-3-oxosuccinate; trans-2,3-Epoxysuccinate; (R)-3-Hydroxybutanoyl-CoA; L-threo-3-Methylaspartate; L-Malyl-CoA; Iminoaspartate; L-erythro-3-Methylmalyl-CoA; 2-Methylfumaryl-CoA; N-Formylderivatives; (2S)-Ethylmalonyl-CoA; (2S)-Methylsuccinyl-CoA; D-erythro-3-Hydroxyaspartate; (2R)-Ethylmalonyl-CoA; D-Ribulose 1-phosphate

[Modules complete in this genome]
  Glyoxylate cycle (M00012)
  Glycine cleavage system (M00621)

[Related pathways]
  Glycolysis / Gluconeogenesis; Citrate cycle (TCA cycle); Pentose phosphate pathway; Ascorbate and aldarate metabolism; Fatty acid degradation; Purine metabolism; Alanine, aspartate and glutamate metabolism; Glycine, serine and threonine metabolism; Cysteine and methionine metabolism; Pyruvate metabolism; Carbon fixation by Calvin cycle; Vitamin B6 metabolism; Nitrogen metabolism
